# Protein translocation > peroxisome > PEX19 insertion system > chaperone component PEX19

Organism: Pisum sativum
Source: MapMan bin assignment (PLAZA 5.0)

Genes assigned to this bin (1):
- Psat4g072240

Identifier: 23.4.2.1
Parent bin: Protein translocation > peroxisome > PEX19 insertion system
